Organism: Kyrpidia tusciae DSM 2912. Proteins placed by automatic annotation (unreviewed entries).

Sub-pathway: L-histidine from 5-phospho-alpha-D-ribose 1-diphosphate
Step 1 of 9: ATP phosphoribosyltransferase (EC 2.4.2.17). Genes: hisG (Btus_2173, D5WRC1)
  1-(5-phospho-beta-D-ribosyl)-ATP + diphosphate = 5-phospho-alpha-D-ribose 1-diphosphate + ATP [RHEA:18473]
Step 3 of 9: phosphoribosyl-AMP cyclohydrolase (EC 3.5.4.19); phosphoribosyl-ATP diphosphatase (EC 3.6.1.31). Genes: hisI (Btus_2167, D5WRB5)
  1-(5-phospho-beta-D-ribosyl)-5'-AMP + H2O = 1-(5-phospho-beta-D-ribosyl)-5-[(5-phospho-beta-D-ribosylamino)methylideneamino]imidazole-4-carboxamide [RHEA:20049]
  1-(5-phospho-beta-D-ribosyl)-ATP + H2O = 1-(5-phospho-beta-D-ribosyl)-5'-AMP + diphosphate + H(+) [RHEA:22828]
Step 4 of 9: 1-(5-phosphoribosyl)-5-[(5-phosphoribosylamino)methylideneamino]imidazole-4-carboxamide isomerase (EC 5.3.1.16). Genes: hisA (Btus_2169, D5WRB7)
  1-(5-phospho-beta-D-ribosyl)-5-[(5-phospho-beta-D-ribosylamino)methylideneamino]imidazole-4-carboxamide = 5-[(5-phospho-1-deoxy-D-ribulos-1-ylimino)methylamino]-1-(5-phospho-beta-D-ribosyl)imidazole-4-carboxamide [RHEA:15469]
Step 5 of 9: imidazole glycerol-phosphate synthase (EC 4.3.2.10). Genes: hisF (Btus_2168, D5WRB6)
  5-[(5-phospho-1-deoxy-D-ribulos-1-ylimino)methylamino]-1-(5-phospho-beta-D-ribosyl)imidazole-4-carboxamide + L-glutamine = D-erythro-1-(imidazol-4-yl)glycerol 3-phosphate + 5-amino-1-(5-phospho-beta-D-ribosyl)imidazole-4-carboxamide + L-glutamate + H(+) [RHEA:24793]
Step 5 of 9: imidazole glycerol-phosphate synthase (EC 4.3.2.10); glutaminase (EC 3.5.1.2). Genes: hisH (Btus_2170, D5WRB8)
  5-[(5-phospho-1-deoxy-D-ribulos-1-ylimino)methylamino]-1-(5-phospho-beta-D-ribosyl)imidazole-4-carboxamide + L-glutamine = D-erythro-1-(imidazol-4-yl)glycerol 3-phosphate + 5-amino-1-(5-phospho-beta-D-ribosyl)imidazole-4-carboxamide + L-glutamate + H(+) [RHEA:24793]
  L-glutamine + H2O = L-glutamate + NH4(+) [RHEA:15889]
Step 6 of 9: imidazoleglycerol-phosphate dehydratase (EC 4.2.1.19). Genes: hisB (Btus_2171, D5WRB9)
  D-erythro-1-(imidazol-4-yl)glycerol 3-phosphate = 3-(imidazol-4-yl)-2-oxopropyl phosphate + H2O [RHEA:11040]
Step 7 of 9: histidinol-phosphate transaminase (EC 2.6.1.9). Genes: hisC (Btus_0593, D5WUG8)
  L-histidinol phosphate + 2-oxoglutarate = 3-(imidazol-4-yl)-2-oxopropyl phosphate + L-glutamate [RHEA:23744]
Step 9 of 9: histidinol dehydrogenase (EC 1.1.1.23). Genes: hisD (Btus_2172, D5WRC0), hisD (Btus_2894, D5WVI8)
  L-histidinol + 2 NAD(+) + H2O = L-histidine + 2 NADH + 3 H(+) [RHEA:20641]

Not placed at a step:
Other members. Genes: hisZ (Btus_2174, D5WRC2)

Pathway: L-histidine biosynthesis (amino-acid biosynthesis) in Kyrpidia tusciae DSM 2912.
